Organism: Nocardia amikacinitolerans. Proteins placed by automatic annotation (unreviewed entries).

Sub-pathway: FMN from riboflavin (ATP route)
Step 1 of 1: riboflavin kinase (EC 2.7.1.26); FAD synthase (EC 2.7.7.2). Genes: SAMN04244553_5698 (A0A285LUV3)
  riboflavin + ATP = FMN + ADP + H(+) [RHEA:14357]
  FMN + ATP + H(+) = FAD + diphosphate [RHEA:17237]

Pathway: FMN biosynthesis (cofactor biosynthesis) in Nocardia amikacinitolerans.
